Pathway: Phosphotransferase system (PTS) - Roseateles sp. DAIF2
KEGG pathway kia02060
Organism: Roseateles sp. DAIF2 (Prokaryotes > Bacteria > Betaproteobacteria > Roseateles)
The steps and any description are KEGG's general ones. This genome's genes are matched to them by orthology.
Class: Environmental Information Processing > Membrane transport

[Interactions and regulation (reference wiring, genes placed by orthology)]
* ptsP activates G8A07_24710 [ptsH] by phosphorylation.
* G8A07_24710 [ptsH] activates G8A07_24715 [manXa] by phosphorylation.
* G8A07_24715 [manXa] is linked to D-Mannose 6-phosphate (relation type not given).
* D-Mannose is linked to G8A07_24715 [manXa] (relation type not given).
* Nitrogen is linked to ptsN (relation type not given).

[Genes]
* ptsP (G8A07_24700): phosphoenolpyruvate--protein phosphotransferase [K08483; EC 2.7.3.9]
* G8A07_24710: HPr family phosphocarrier protein [K02784]
* G8A07_24715: PTS fructose transporter subunit IIA [K02793; EC 2.7.1.191]
* ptsN (G8A07_26980): PTS IIA-like nitrogen regulatory protein PtsN [K02806; EC 2.7.1.-]
